One subsystem of EMBL GEMs Wolbachia pipientis wPpe, a genome-scale metabolic model of Wolbachia pipientis wPpe: 27 reactions and 4 genes.
The model file names no subsystems; reactions are grouped by the subsystem or pathway that their identifiers have in BiGG, VMH, KEGG or MetaCyc, so a group may be only a fragment of its pathway.

- Acetaldehyde [extracellular space] <=> Acetaldehyde [cytosol]. Acetaldehyde reversible transport, spontaneous (no gene).
- L-Alanine [extracellular space] + H+ [extracellular space] <=> L-Alanine [cytosol] + H+ [cytosol]. L alanine reversible transport via proton symport, encoded by WP_070064739.1.
- L-Alanine [extracellular space] + Sodium [extracellular space] => L-Alanine [cytosol] + Sodium [cytosol]. Alanine-Sodium symporter, encoded by WP_070064739.1.
- D Arabinose [extracellular space] <=> D Arabinose [cytosol]. D arabinose reversible transport, no gene assigned.
- L-Arginine [extracellular space] + H+ [extracellular space] => L-Arginine [cytosol] + H+ [cytosol]. L arganine reversible transport via proton symport, no gene assigned.
- L-Arginine [extracellular space] <=> L-Arginine [cytosol]. ARGtiDF, no gene assigned.
- Benzoate [extracellular space] <=> Benzoate [cytosol]. Benzoate transport (diffusion), spontaneous (no gene).
- CO2 [extracellular space] <=> CO2 [cytosol]. CO2 transporter via diffusion, spontaneous (no gene).
- Cytidine [extracellular space] + Sodium [extracellular space] => Cytidine [cytosol] + Sodium [cytosol]. Cytidine transport in via sodium symport, no gene assigned.
- Glycolate [extracellular space] + H+ [extracellular space] <=> Glycolate [cytosol] + H+ [cytosol]. Glycolate transport via proton symport, reversible, no gene assigned.
- Glycine [extracellular space] + H+ [extracellular space] <=> Glycine [cytosol] + H+ [cytosol]. Glycine reversible transport via proton symport, encoded by WP_070064739.1.
- Guanine [extracellular space] <=> Guanine [cytosol]. Guanine transport, no gene assigned.
- H2O [extracellular space] <=> H2O [cytosol]. H2O transport via diffusion, spontaneous (no gene).
- Hydrogen sulfide [extracellular space] <=> Hydrogen sulfide [cytosol]. H2St, spontaneous (no gene).
- L-Lysine [extracellular space] <=> L-Lysine [cytosol]. LYStiDF, no gene assigned.
- H+ [extracellular space] + L-Methionine [extracellular space] <=> H+ [cytosol] + L-Methionine [cytosol]. L methionine reversible transport via proton symport, no gene assigned.
- Sodium [cytosol] + H+ [extracellular space] => H+ [cytosol] + Sodium [extracellular space]. Sodium proton antiporter  HNA is 11, encoded by WP_070064776.1 or WP_070065116.1.
- Ammonium [extracellular space] <=> Ammonium [cytosol]. Ammonia reversible transport, spontaneous (no gene).
- H2O [cytosol] + NMN [extracellular space] => H+ [cytosol] + Nicotinamide [cytosol] + Alpha-D-Ribose 5-phosphate [cytosol]. NMN transport via NMN glycohydrolase (EC 3.2.2.14), no gene assigned.
- H+ [extracellular space] + NMN [extracellular space] => H+ [cytosol] + NMN [cytosol]. Nmntp, no gene assigned.
- O2 [extracellular space] <=> O2 [cytosol]. O2 transport  diffusion, spontaneous (no gene).
- H+ [extracellular space] + L-Proline [extracellular space] <=> H+ [cytosol] + L-Proline [cytosol]. L proline reversible transport via proton symport, encoded by WP_081326529.1.
- Pyridoxine [extracellular space] <=> Pyridoxine [cytosol]. Pyridoxine transport via diffusion, no gene assigned.
- H+ [extracellular space] + Succinate [extracellular space] <=> H+ [cytosol] + Succinate [cytosol]. Succinate transport via proton symport, no gene assigned.
- H+ [extracellular space] + Thiamin [extracellular space] => H+ [cytosol] + Thiamin [cytosol]. Thiamine transport in via proton symport, no gene assigned.
- Sodium [extracellular space] + L-Threonine [extracellular space] => Sodium [cytosol] + L-Threonine [cytosol]. L-threonine  via sodium symport, no gene assigned.
- Xanthine [extracellular space] <=> Xanthine [cytosol]. Xanthine reversible transport, no gene assigned.

Genes: WP_070064739.1, WP_070064776.1, WP_070065116.1, WP_081326529.1

Subsystem: Transport, extracellular